One subsystem of Gut microbiome atlas model msp_1180, a genome-scale metabolic model of unclassified RF39 Mollicutes (metagenomic species pangenome msp_1180): 3 reactions.
The model file names no subsystems; reactions are grouped by the subsystem or pathway that their identifiers have in BiGG, VMH, KEGG or MetaCyc, so a group may be only a fragment of its pathway.

- ATP + Lipid A disaccharide -> ADP + Lipid IV(A) in the cytosol. ATP:2,3,2',3'-tetrakis(3-hydroxytetradecanoyl)-D-glucosaminyl-beta- (EC 2.7.1.130), no gene assigned.
- CMP-KDO + Lipid IV(A) <-> CMP + KDO-lipid IV(A) in the cytosol. 3-deoxy-D-manno-octulosonic acid transferase (EC 2.-.-.-), no gene assigned.
- CMP-KDO + KDO-lipid IV(A) <-> CMP + kdo2-lipid iva in the cytosol. 3-deoxy-D-manno-octulosonic acid transferase (EC 2.-.-.-), no gene assigned.

Subsystem: Lipopolysaccharide biosynthesis